D-alanine biosynthesis in Pustulibacterium marinum

Class: Amino-acid biosynthesis. Proteins placed by automatic annotation (unreviewed entries).

Sub-pathway: D-alanine from L-alanine
Step 1 of 1: alanine racemase (EC 5.1.1.1). Genes: SAMN05216480_101243 (A0A1I7EUN2)
  L-alanine = D-alanine [RHEA:20249]
